Prephenate biosynthesis in Hydrocarboniphaga daqingensis

Class: Metabolic intermediate biosynthesis. Proteins placed by automatic annotation (unreviewed entries).

Sub-pathway: prephenate from chorismate
Step 1 of 1: chorismate mutase (EC 5.4.99.5); prephenate dehydratase (EC 4.2.1.51). Genes: SAMN04488068_2322 (A0A1M5PTY5)
  chorismate = prephenate [RHEA:13897]
  prephenate + H(+) = 3-phenylpyruvate + CO2 + H2O [RHEA:21648]
